MapMan bin: Protein modification > phosphorylation > protein kinase (TLK)
Species: Oryza alta
Database: MapMan bin assignment (PLAZA 5.0)
Identifier: 18.4.20
Parent bin: Protein modification > phosphorylation

Genes assigned to this bin (2):
- GWHGAZTO026689
- GWHGAZTO076591
